Organism: Photobacterium jeanii. Proteins placed by automatic annotation (unreviewed entries).

Sub-pathway: UDP-N-acetyl-alpha-D-glucosamine from N-acetyl-alpha-D-glucosamine 1-phosphate
Step 1 of 1: UDP-N-acetylglucosamine diphosphorylase (EC 2.7.7.23); glucosamine-1-phosphate N-acetyltransferase (EC 2.3.1.157). Genes: glmU (A3K86_17200, A0A178K6Q1)
  N-acetyl-alpha-D-glucosamine 1-phosphate + UTP + H(+) = UDP-N-acetyl-alpha-D-glucosamine + diphosphate [RHEA:13509]
  alpha-D-glucosamine 1-phosphate + acetyl-CoA = N-acetyl-alpha-D-glucosamine 1-phosphate + CoA + H(+) [RHEA:13725]

Pathway: UDP-N-acetyl-alpha-D-glucosamine biosynthesis (nucleotide-sugar biosynthesis) in Photobacterium jeanii.
